A KEGG organism pathway
Organism: Gluconobacter oxydans H24 (Prokaryotes > Bacteria > Alphaproteobacteria > Gluconobacter)
The steps and any description are KEGG's general ones. This genome's genes are matched to them by orthology.

Reaction sequence 1 (genes listed for only part of it)
(1) CO2 + D-Ribulose 1,5-bisphosphate => 3-Phospho-D-glycerate. Reaction R00024. No gene is listed for this step.
(2) 3-Phospho-D-glycerate => 3-Phospho-D-glyceroyl phosphate. ATP + 3-Phospho-D-glycerate <=> ADP + 3-Phospho-D-glyceroyl phosphate (R01512, EC 2.7.2.3). Catalysed by phosphoglycerate kinase: B932_1590.
(3) 3-Phospho-D-glyceroyl phosphate => D-Glyceraldehyde 3-phosphate. D-Glyceraldehyde 3-phosphate + Orthophosphate + NAD+ <=> 3-Phospho-D-glyceroyl phosphate + NADH + H+ (R01061, EC 1.2.1.12). Catalysed by glyceraldehyde 3-phosphate dehydrogenase (phosphorylating): B932_0652, B932_1589.
(4) D-Glyceraldehyde 3-phosphate <=> Glycerone phosphate (R01015, EC 5.3.1.1). Catalysed by triosephosphate isomerase (TIM): B932_2716.
(5) D-Glyceraldehyde 3-phosphate + Glycerone phosphate => D-Fructose 1,6-bisphosphate. D-Fructose 1,6-bisphosphate <=> Glycerone phosphate + D-Glyceraldehyde 3-phosphate (R01068, EC 4.1.2.13). Catalysed by fructose-bisphosphate aldolase, class I: B932_1314; fructose-bisphosphate aldolase, class II: B932_1406.
(6) D-Fructose 1,6-bisphosphate => D-Fructose 6-phosphate. D-Fructose 1,6-bisphosphate + H2O <=> D-Fructose 6-phosphate + Orthophosphate (R00762, EC 3.1.3.11). Catalysed by fructose-1,6-bisphosphatase II / sedoheptulose-1,7-bisphosphatase: B932_0522.
(7) D-Fructose 6-phosphate + D-Glyceraldehyde 3-phosphate <=> D-Erythrose 4-phosphate + D-Xylulose 5-phosphate (R01067, EC 2.2.1.1). Catalysed by transketolase: B932_0327.
(8) D-Erythrose 4-phosphate + Glycerone phosphate => Sedoheptulose 1,7-bisphosphate. Sedoheptulose 1,7-bisphosphate <=> Glycerone phosphate + D-Erythrose 4-phosphate (R01829, EC 4.1.2.13). Catalysed by fructose-bisphosphate aldolase, class I: B932_1314; fructose-bisphosphate aldolase, class II: B932_1406.
(9) From the product of step 7: D-Erythrose 4-phosphate + D-Fructose 6-phosphate => Sedoheptulose 7-phosphate + D-Glyceraldehyde 3-phosphate. Sedoheptulose 7-phosphate + D-Glyceraldehyde 3-phosphate <=> D-Erythrose 4-phosphate + D-Fructose 6-phosphate (R08575, EC 2.2.1.2). Catalysed by transaldolase / glucose-6-phosphate isomerase: B932_0326.
(10) From the product of step 8: Sedoheptulose 1,7-bisphosphate => Sedoheptulose 7-phosphate. Sedoheptulose 1,7-bisphosphate + H2O <=> Sedoheptulose 7-phosphate + Orthophosphate (R01845, EC 3.1.3.11, 3.1.3.37). Catalysed by fructose-1,6-bisphosphatase II / sedoheptulose-1,7-bisphosphatase: B932_0522.
(11) Sedoheptulose 7-phosphate + D-Glyceraldehyde 3-phosphate <=> D-Ribose 5-phosphate + D-Xylulose 5-phosphate (R01641, EC 2.2.1.1). Catalysed by transketolase: B932_0327.
(12) D-Ribose 5-phosphate <=> D-Ribulose 5-phosphate (R01056, EC 5.3.1.6). Catalysed by ribose 5-phosphate isomerase A: B932_0322.
(13) From the product of step 11: D-Xylulose 5-phosphate => D-Ribulose 5-phosphate. D-Ribulose 5-phosphate <=> D-Xylulose 5-phosphate (R01529, EC 5.1.3.1). Catalysed by ribulose-phosphate 3-epimerase: B932_1522.
(14) D-Ribulose 5-phosphate => D-Ribulose 1,5-bisphosphate. Reaction R01523. No gene is listed for this step.

Reaction sequence 2 (genes listed for only part of it)
(1) Phosphoenolpyruvate => Oxaloacetate. Orthophosphate + Oxaloacetate <=> H2O + Phosphoenolpyruvate + CO2 (R00345, EC 4.1.1.31). Catalysed by phosphoenolpyruvate carboxylase: B932_2419.
(2) Oxaloacetate => (S)-Malate. Reaction R00343. No gene is listed for this step.
(3) (S)-Malate <=> Pyruvate + CO2. (S)-Malate + NADP+ <=> Pyruvate + CO2 + NADPH + H+ (R00216, EC 1.1.1.40). Catalysed by malate dehydrogenase (oxaloacetate-decarboxylating)(NADP+): B932_3713.
(4) Pyruvate => Phosphoenolpyruvate. Reaction R00206. No gene is listed for this step.

The pathway described above: Carbon fixation in photosynthetic organisms - Gluconobacter oxydans H24
KEGG pathway goh00710
Class: Metabolism > Energy metabolism
